Clusters of the STRING functional association network
Organism: Piscirickettsia salmonis

ATP synthesis: atpB, atpE, atpF, atpH, atpA, atpG, atpD, atpC
Mostly uncharacterized, incl. ATPase-coupled cation transmembrane transporter activity, and PAP2 superfamily: AMA41181.1, AMA41182.1, AMA41183.1, AMA41215.1, AMA41216.1, AMA41658.1, icmL, AMA42060.1, icmV, AMA42062.1, AMA42086.1, AMA42087.1, AMA42434.1, AMA42435.1, AMA42436.1, AMA42438.1, AMA42439.1, AMA42557.1, AMA42558.1, AMA42559.1, AWJ11_10440, AMA42792.1, prkA, AMA42794.1, AMA42795.1, AMA42870.1, AMA43826.1, AMA42871.1, AMA43134.1, AMA43135.1, AMA43136.1, AMA43159.1, AMA43840.1, icmV-2, AMA43161.1, icmL-2, AMA43523.1, typA, AMA43544.1, mscS-2, AMA43546.1, AMA43547.1, AMA43548.1
Mostly uncharacterized, incl. ATPase-coupled cation transmembrane transporter activity, and NADPH-dependent FMN reductase: AMA41181.1, AMA41182.1, AMA41183.1, AMA41215.1, AMA41216.1, AMA41658.1, AMA42434.1, AMA42435.1, AMA42436.1, AMA42438.1, AMA42439.1, AMA42557.1, AMA42558.1, AMA42559.1, AWJ11_10440, AMA42792.1, prkA, AMA42794.1, AMA42795.1, AMA42870.1, AMA43826.1, AMA42871.1, AMA43134.1, AMA43135.1, AMA43136.1, typA, AMA43544.1, mscS-2, AMA43546.1, AMA43547.1, AMA43548.1
Mixed, incl. ATPase-coupled cation transmembrane transporter activity, and NADPH-dependent FMN reductase: AMA41215.1, AMA41216.1, AMA42438.1, AMA42439.1, AMA42557.1, AMA42558.1, AMA42559.1, AMA42870.1, AMA43826.1, AMA42871.1, AMA43134.1, AMA43135.1, AMA43136.1, typA, AMA43544.1, mscS-2, AMA43546.1, AMA43547.1, AMA43548.1
Mixed, incl. ATPase-coupled cation transmembrane transporter activity, and NADPH-dependent FMN reductase: AMA41215.1, AMA41216.1, AMA42438.1, AMA42439.1, AMA42557.1, AMA42558.1, AMA42559.1, AMA42870.1, AMA43826.1, AMA42871.1, AMA43134.1, AMA43135.1, AMA43136.1, typA
Mixed, incl. ArsC family, and NADPH-dependent FMN reductase: AMA42438.1, AMA42439.1, AMA42870.1, AMA43826.1, AMA42871.1
ATPase-coupled cation transmembrane transporter activity: AMA41215.1, AMA41216.1, AMA43134.1, AMA43135.1, AMA43136.1
Mixed, incl. Mechanosensitive ion channel, and Cation transmembrane transporter activity: AMA43544.1, mscS-2, AMA43546.1, AMA43547.1, AMA43548.1
Mixed, incl. Degradation of aromatic compounds, and Transposase IS3/IS911family: AMA41181.1, AMA41182.1, AMA41183.1, AMA41658.1, AMA42434.1, AMA42435.1, AMA42436.1, AWJ11_10440, AMA42792.1, prkA, AMA42794.1, AMA42795.1
Degradation of aromatic compounds, and Transposase IS3/IS911family: AMA41181.1, AMA41182.1, AMA41183.1, AMA41658.1, AWJ11_10440
Mixed, incl. PAP2 superfamily, and Type-IV b secretion system, inner-membrane complex component: icmL, AMA42060.1, icmV, AMA42062.1, AMA42086.1, AMA42087.1, AMA43159.1, AMA43840.1, icmV-2, AMA43161.1, icmL-2, AMA43523.1
Mixed, incl. MatE, and PAP2 superfamily: icmL, AMA42060.1, icmV, AMA42062.1, AMA42086.1, AMA42087.1, AMA43523.1
Mixed, incl. PAP2 superfamily, and Type-IV b secretion system, inner-membrane complex component: AMA43159.1, AMA43840.1, icmV-2, AMA43161.1, icmL-2
Mixed, incl. Iron ion homeostasis, and N-acetyltransferase activity: padR, AMA41092.1, AMA41093.1, AMA41316.1, feoC, feoB, feoA, AMA41453.1, AMA41454.1, letE, AMA41488.1, AMA41490.1, AMA41608.1, lanM, AMA41610.1, AWJ11_06975, AMA42137.1, AMA42138.1, fhuF, AMA42140.1, fhuF-2, AMA42142.1, AMA42143.1, AMA42146.1, AMA42147.1, AMA42207.1, AMA42223.1, eamA, AMA42319.1, hemH, AMA42321.1, AMA42352.1, AMA42353.1, lysE, AMA43793.1, AMA42498.1, gntR-2, AMA42500.1, AMA42546.1, ntrB, flhA-2, AMA42549.1, AMA42895.1, AMA43199.1, fur, AMA43429.1, AMA43603.1, AMA43659.1, grpB
Mixed, incl. Iron ion homeostasis, and N-acetyltransferase activity: AMA41316.1, feoC, feoB, feoA, AMA41453.1, AMA41454.1, letE, AMA41488.1, AMA41490.1, AWJ11_06975, AMA42137.1, AMA42138.1, fhuF, AMA42140.1, fhuF-2, AMA42142.1, AMA42143.1, AMA42146.1, AMA42147.1, AMA42207.1, AMA42319.1, hemH, AMA42321.1, AMA42546.1, ntrB, flhA-2, AMA42549.1, AMA42895.1, fur, AMA43659.1, grpB
Mixed, incl. Iron ion homeostasis, and IucA / IucC family: AMA41316.1, feoC, feoB, feoA, AWJ11_06975, AMA42137.1, AMA42138.1, fhuF, AMA42140.1, fhuF-2, AMA42142.1, AMA42143.1, AMA42146.1, AMA42147.1, AMA42207.1, AMA42319.1, hemH, AMA42321.1, AMA42895.1, fur
Mixed, incl. IucA / IucC family, and Iron coordination entity transport: AWJ11_06975, AMA42137.1, AMA42138.1, fhuF, AMA42140.1, fhuF-2, AMA42142.1, AMA42143.1, AMA42146.1, AMA42147.1
IucA / IucC family, and Diaminopimelate decarboxylase activity: AMA42138.1, fhuF, AMA42140.1, fhuF-2, AMA42142.1
Mixed, incl. Ferric iron binding, and Ferric uptake regulator family: AMA42207.1, AMA42319.1, hemH, AMA42321.1, fur
Mixed, incl. N-acetyltransferase activity, and dephospho-CoA kinase activity: AMA41453.1, AMA41454.1, letE, AMA41488.1, AMA41490.1, AMA42546.1, ntrB, flhA-2, AMA42549.1, AMA43659.1, grpB
Mixed, incl. Peptidyl-serine acetylation, and dephospho-CoA kinase activity: AMA42546.1, ntrB, flhA-2, AMA42549.1, AMA43659.1, grpB
Mixed, incl. EamA-like transporter family, and LysE type translocator: padR, AMA41092.1, AMA41093.1, AMA41608.1, lanM, AMA41610.1, AMA42223.1, eamA, AMA42352.1, AMA42353.1, lysE, AMA43793.1, AMA42498.1, gntR-2, AMA42500.1, AMA43199.1, AMA43603.1
Mixed, incl. EamA-like transporter family, and LysE type translocator: AMA42223.1, eamA, AMA42352.1, AMA42353.1, lysE, AMA42498.1, gntR-2, AMA42500.1, AMA43199.1, AMA43603.1
EamA-like transporter family, and LysE type translocator: AMA42498.1, gntR-2, AMA42500.1, AMA43199.1, AMA43603.1
Mixed, incl. HDOD domain, and Import into cell: padR, AMA41092.1, AMA41093.1, AMA41608.1, lanM, AMA41610.1, AMA43793.1
Mixed, incl. Cationic antimicrobial peptide (CAMP) resistance, and Suppression of phagosomal maturation: AMA41023.1, mexH, acrB, mexH-2, AMA41189.1, ybfB, AMA41435.1, AMA41529.1, AMA43736.1, AMA41641.1, tolC, tolC-2, AMA41909.1, AMA41950.1, AMA41969.1, AMA42212.1, AMA42213.1, AMA42214.1, AMA42289.1, AMA43787.1, AMA42449.1, AMA42450.1, AMA42487.1, AMA42488.1, AMA42841.1, AMA42945.1, AMA43015.1, AWJ11_12860, AMA43221.1, AMA43222.1, AMA43223.1, AMA43224.1, AMA43225.1, AMA43368.1, AMA43856.1, phaR, AMA43457.1, AMA43458.1, AMA43459.1, ahpD, AMA43560.1, AMA43583.1, AMA43584.1, acrB-2, AMA43587.1
Cationic antimicrobial peptide (CAMP) resistance, and Suppression of phagosomal maturation: AMA41023.1, mexH, acrB, mexH-2, AMA41435.1, AMA41529.1, AMA43736.1, AMA41641.1, tolC, tolC-2, AMA41909.1, AMA41950.1, AMA42212.1, AMA42213.1, AMA42214.1, AMA42289.1, AMA43787.1, AMA42449.1, AMA42450.1, AMA42487.1, AMA42488.1, AMA42841.1, AMA42945.1, AWJ11_12860, AMA43221.1, AMA43222.1, AMA43368.1, AMA43560.1, AMA43583.1, AMA43584.1, acrB-2, AMA43587.1
Suppression of phagosomal maturation, and Xenobiotic transmembrane transporter activity: AMA41435.1, AMA41529.1, AMA43736.1, AMA41641.1, AMA41909.1, AMA41950.1, AMA42289.1, AMA43787.1, AMA42841.1, AMA42945.1, AWJ11_12860, AMA43221.1, AMA43222.1, AMA43368.1, AMA43560.1
Sugar (and other) transporter, and Transmembrane secretion effector: AMA43787.1, AMA42945.1, AMA43221.1, AMA43222.1, AMA43560.1
Xenobiotic transmembrane transporter activity, and Major Facilitator Superfamily: AMA41529.1, AMA43736.1, AMA41641.1, AMA42289.1, AWJ11_12860, AMA43368.1
Cationic antimicrobial peptide (CAMP) resistance: AMA41023.1, mexH, acrB, mexH-2, tolC, tolC-2, AMA42449.1, AMA42450.1, AMA42487.1, AMA42488.1, AMA43583.1, AMA43584.1, acrB-2, AMA43587.1
Outer membrane efflux protein, and MMPL family: acrB, mexH-2, tolC, tolC-2, AMA42449.1, AMA42450.1
Mixed, incl. Phasin protein, and Poly-hydroxybutyrate metabolic process: AMA41189.1, ybfB, AMA41969.1, AMA43015.1, AMA43223.1, AMA43224.1, AMA43225.1, phaR, AMA43457.1, AMA43458.1, AMA43459.1, ahpD
Poly-hydroxybutyrate metabolic process, and Patatin-like phospholipase: AMA41969.1, AMA43015.1, phaR, AMA43459.1, ahpD
Mixed, incl. Uncharacterised MFS-type transporter YbfB, and EamA-like transporter family: AMA41189.1, ybfB, AMA43223.1, AMA43224.1, AMA43225.1
Mixed, incl. Maf-like protein, and Patatin-like phospholipase: AMA42545.1, AMA42787.1, AMA42788.1, AMA43819.1, AMA43250.1
Mixed, incl. ATP-binding cassette (ABC) transporter complex, and Binding-protein-dependent transport system inner membrane component: AMA41627.1, AMA41628.1, AMA41629.1, AMA41630.1, AMA41633.1, AMA41635.1, AMA41856.1, AMA41857.1, btrG, AMA41859.1, AMA42755.1, AMA42756.1, AMA43089.1, AMA43090.1, AMA43091.1, AMA43092.1, AMA43093.1, AMA43110.1, oppD, AMA43120.1, AWJ11_13085, AMA43194.1, AMA43195.1, AMA43842.1
Mixed, incl. ATP-binding cassette (ABC) transporter complex, and Binding-protein-dependent transport system inner membrane component: AMA41856.1, AMA41857.1, btrG, AMA41859.1, AMA43089.1, AMA43090.1, AMA43091.1, AMA43092.1, AMA43093.1, AMA43110.1, oppD, AMA43120.1, AWJ11_13085, AMA43194.1, AMA43195.1, AMA43842.1
Binding-protein-dependent transport system inner membrane component, and Oligopeptide/dipeptide transporter, C-terminal region: AMA43089.1, AMA43090.1, AMA43091.1, AMA43092.1, AMA43093.1, AMA43110.1, oppD, AMA43120.1
Protein export: yidC, secB, ffh, secE, secG, secA
